Glyoxylate and dicarboxylate metabolism in Candidatus Soleaferrea massiliensis AP7
Subsystem of AGORA2 Candidatus Soleaferrea massiliensis AP7, a genome-scale metabolic model of Candidatus Soleaferrea massiliensis AP7, version 2.01. It holds 3 reactions and 6 genes.

- glyoxylate + H2O + NAD+ => 2 H+ + NADH + oxalate(2-) in the cytosol. Glyoxylate Oxidase, encoded by BN348_RS13315.
- 2-phosphonatoglycolate(3-) + H2O => glycolate + phosphate in the cytosol. Phosphoglycolate Phosphatase (EC 3.1.3.18), encoded by BN348_RS10255 or BN348_RS04140 or BN348_RS03575.
- L-tartrate => H2O + Oxaloacetate in the cytosol. L(+)-tartrate dehydratase (EC 4.2.1.32), encoded by BN348_RS10245 or BN348_RS09130.

Genes: BN348_RS13315, BN348_RS10255, BN348_RS04140, BN348_RS03575, BN348_RS10245, BN348_RS09130